UDP-β-L-arabinose biosynthesis II (from β-L-arabinose)

Organism: Hordeum vulgare subsp. vulgare
Source: BarleyCyc enzyme list, placed on PMN pathways by enzyme name (computationally predicted pathway/genome database)

Identifier: PWY-82
Synonyms: UDP-L-arabinose biosynthesis (salvage pathway)
Pathway class: UDP-sugar Biosynthesis
Evidence in the reference record: experimental
References: PMID 14426659, 10517829, 15326166

Summary (from the reference record of this pathway):
General Information: L-Arabinose, the 4-epimer of D-xylose, is a monosaccharide found primarily in plants. It is mainly present in cell wall polymers such as pectic (rhamnogalacturonan I, rhamnogalacturonan II) and hemicellulosic (xylan, xyloglucan) components, as well as in the glycosyl-moieties of proteins such as arabinogalactan proteins and extensions [PMID 10517829, 10640355]. Although little is known of the incorporation of arabinose into these polymers or the contribution of the arabinosyl-substituents to the functions of the wall polymers, it has been demonstrated that arabinose-containing polymers are derived from UDP-L-arabinose, the activated sugar used by arabinosyltransferases. The formation of UDP-L-arabinose occurs via two routes: a) a salvage pathway leading to the formation of UDP-L-arabinose from free arabinose (this pathway), and b) a de novo synthesis route involving the epimerisation of UDP-D-xylose by a UDP-D-xylose 4-epimerase (UDP-β-L-arabinose biosynthesis I (from UDP-α-D-xylose)). In plants, the primary role of the sugar salvage pathways is presumed to be in the recycling of sugars derived from the turnover of macromolecules such as polysaccharides, galactolipids and proteoglycans, which have sugar components. Key Notes on the Enzymes: Numerous bacterial, fungal, and mammalian sugar kinase genes have been isolated and have led to the identification of three evolutionarily distinct gene families: hexokinase, ribokinase and galactokinase families. In plants, few enzymes of the galactokinase have been described: both galactokinase and arabinokinase activities have been reported in cell-free preparations from seedlings of Phaseolus aureus [PMID 14426659, 165743]; additionally, the Arabidopsis thaliana ARA1 gene encoding an arabinose kinase (its activity was detected in crude extracts) has been cloned. The formation of UDP-L-arabinose at the end of the salvage pathway is achieved by a UDP-L-arabinose pyrophosphorylase. An enzyme with such activity has been purified from pea sprouts. This enzyme (USP for 'UDP-sugar pyrophosphorylase') was shown to have a broad range of monosaccharide substrates [PMID 15326166]. Important Note: In cell wall the majority of arabinose is in a furanose, not pyranose, configuration.

Steps:
1. β-L-arabinopyranose + ATP => β-L-arabinose 1-phosphate + ADP + H+ (EC 2.7.1.46; L-ARABINOKINASE-RXN)
   enzyme: arabinose kinase, encoded by HORVU.MOREX.r3.6HG0557950, HORVU.MOREX.r3.7HG0727100
2. H+ + β-L-arabinose 1-phosphate + UTP => UDP-β-L-arabinopyranose + diphosphate (EC 2.7.7.37; RXN-7401)
   no enzyme is linked to this step in the database

Genes (2): HORVU.MOREX.r3.6HG0557950, HORVU.MOREX.r3.7HG0727100
